MapMan bin: Clade-specific metabolism > Brassicaceae > glucosinolate biosynthesis > secondary modifications
Species: Eucalyptus grandis
Database: MapMan bin assignment (PLAZA 5.0)
Identifier: 30.1.1.10
Parent bin: Clade-specific metabolism > Brassicaceae > glucosinolate biosynthesis
Child terms with annotated genes: Clade-specific metabolism > Brassicaceae > glucosinolate biosynthesis > secondary modifications > benzoyl-CoA ligase (BZO1) (4)

Clade-specific metabolism > Brassicaceae > glucosinolate biosynthesis > secondary modifications > benzoyl-CoA ligase (BZO1) (4):
- LOC104449788 (trans-cinnamate:CoA ligase, peroxisomal)
- LOC104449758 (trans-cinnamate:CoA ligase, peroxisomal)
- LOC104449770 (trans-cinnamate:CoA ligase, peroxisomal)
- LOC104449787 (trans-cinnamate:CoA ligase, peroxisomal)
